Exchange and demand reactions in Bacillus drentensis FJAT 10044
Subsystem of EMBL GEMs Bacillus drentensis FJAT 10044, a genome-scale metabolic model of Bacillus drentensis FJAT 10044. It holds 214 reactions.

Boundary reactions, extracellular space, both ways: (R)-Propane-1,2-diol; (S)-Propane-1,2-diol; D-Glucose; H2O; 2',3'-Cyclic AMP; 2',3'-Cyclic CMP; 2',3'-Cyclic GMP; 2',3'-Cyclic UMP; H+; 2 Hydroxymethyl phenol; 2-Phosphoglycolate; L-Leucine; 3'-AMP; 3'-cmp; 3'-GMP; 3 Hydroxyphenylacetic acid; 3-Methylbutanoic acid; L-alanine-D-glutamate-meso-2,6-diaminoheptanedioate; 3'-UMP; L-Alanine; Chloride; L-alanine-D-glutamate-meso-2,6-diaminoheptanedioate-D-alanine; 5-Dehydro-D-gluconate; 5-Methylthio-D-ribose; L-Arabinose; L Arabinitol; 4-Aminobutanoate; Acetaldehyde; Acetate; Choline; Phosphate; Riboflavin; Adenosine; Inosine; Ammonium; D-Alanyl-D-alanine; L-Cysteine; D-Alanine; L-Glutamine; Glycine; L-Serine; L-Threonine; L-Arginine; Allantoin; AMP; Cys-Gly; Maltotriose; N-Acetyl-D-glucosamine(anhydrous)N-Acetylmuramic acid; D Arabinose; Fe3+; Arbutin; L-Lysine; L-Aspartate; L-Phenylalanine; Potassium; L-Proline; Beta-Alanine; Cellobiose; Methanol; Alpha Methyl D glucoside; Beta Methylglucoside; Butanesulfonate; Butyrate (n-C4:0); Benzaldehyde; Benzoate; Calcium; 1,5-Diaminopentane; Catechol; Choline sulfate; Magnesium; Mn2+; Co2+; Zinc; Succinate; Formate; Oxalate; CMP; CO2; Cytosine; Cu2+; Cu+; O2; L-Glutamate; Cytidine; Deoxyadenosine; DAMP; Decanoate (n-C10:0); DCMP; Deoxycytidine; Dodecanoate (n-C12:0); 2-Dehydro-3-deoxy-D-gluconate; DGMP; Deoxyguanosine; Dimethyl sulfide; Dimethyl sulfoxide; Deoxyribose; D-Serine; DTMP; Deoxyuridine; D-Galacturonate; Hexadecanoate (n-C16:0); Octadecanoate (n-C18:0); Octadecenoate (n-C18:1); Tetradecanoate (n-C14:0); Ethanolamine; Ethanol; H2; Fe2+; D-Fructose; Fructoselysine; Fumarate; D-Galactose; Galactitol; Reduced glutathione; D-Gluconate; D Gluconate; D-Glucarate; D-Glucuronate; Beta-1,3/1,4-glucan (Barley, n=6, Glc beta1->3,4 Glc); Beta-1,3/1,4-glucan (Barley, n=4, Glc beta1->3,4 Glc); Glycerol 3-phosphate; Glycine betaine; Glycolate; Glycerol; GMP; Guanosine; Oxidized glutathione; Hydrogen peroxide; Guanine; Hydrogen sulfide; 3-hydroxycinnamic acid; Protoheme; Hexanesulfonate; L-Histidine; 4-Hydroxyphenylacetate; 3-(3-hydroxy-phenyl)propionate; Hydroquinone; Hypoxanthine; Taurine; L-Idonate; L-Isoleucine; IMP; Lactose; L-Lactate; Laminaribiose; D-Malate; Maltotetraose; Two linked disacharide pentapeptide murein units (uncrosslinked, middle of chain); Two disacharide linked murein units, pentapeptide crosslinked tetrapeptide (A2pm->D-ala) (middle of chain); Two disacharide linked murein units, pentapeptide corsslinked tripeptide (A2pm->A2pm) (middle of chain).
Boundary reactions, extracellular space, both ways: Three linked disacharide pentapeptide murein units (uncrosslinked, middle of chain); Three disacharide linked murein units (pentapeptide crosslinked tetrapeptide (A2pm->D-ala) tetrapeptide corsslinked tetrapeptide (A2pm->D-ala)) (middle of chain); Two disacharide linked murein units, tetrapeptide corsslinked tetrapeptide (A2pm->D-ala) (middle of chain); Three disacharide linked murein units (tetrapeptide crosslinked tetrapeptide (A2pm->D-ala) & tetrapeptide corsslinked tetrapeptide (A2pm->D-ala)) (middle of chain); Two linked disacharide pentapeptide and tetrapeptide murein units (uncrosslinked, middle of chain); Two linked disacharide tetrapeptide murein units (uncrosslinked, middle of chain); Two linked disacharide tetrapeptide and tripeptide murein units (uncrosslinked, middle of chain); Two linked disacharide pentapeptide and tripeptide murein units (uncrosslinked, middle of chain); Melibiose; L-Methionine; L Methionine S oxide; L methionine R oxide; Molybdate; Undecaprenyl-diphospho-N-acetylmuramoyl-(N-acetylglucosamine)-L-ala-D-glu-meso-2,6-diaminopimeloyl-D-ala-D-ala; Undecaprenyl diphosphate; Methanesulfonate; Nitrogen; Nitrite; UMP; Nitrate; Nitric oxide; Uridine; Octanoate (n-C8:0); (R)-Pantothenate; Propionate (n-C3:0); L-Prolinylglycine; O-Phospho-L-serine; Putrescine; Pullulan (n=1200 repeat units, alpha-1,4 and alph-1,6 bounds); Pyruvate; Sulfate; Urate; L-Tryptophan; L-Tyrosine; L-Valine; Raffinose; Ribitol; Spermidine; Urea; Salicin; D-Sorbitol; Shikimate; Sulfite; Sulfur; Sucrose; L-tartrate; Thiamin; Thymidine; Thymine; Toluene; Trehalose; Thiosulfate; Undecaprenyl phosphate; Uracil; Xanthine; Xanthosine 5'-phosphate; Xanthosine; Xylotriose; D-Xylose; Xylobiose.
Boundary reactions, cytosol, leaves the system: Aminoacetaldehyde; Bis-molybdopterin guanine dinucleotide; 4-hydroxy-5-methyl-3(2H)-furanone; Siroheme.